RIG-I-like receptor signaling pathway - Pogoniulus pusillus (red-fronted tinkerbird)
KEGG pathway ppus04622
Organism: Pogoniulus pusillus (red-fronted tinkerbird) (Eukaryotes > Animals > Birds > other Telluraves)
The steps and any description are KEGG's general ones. This genome's genes are matched to them by orthology.
Only part of this genome's gene assignments is listed here.
Class: Organismal Systems > Immune system

Specific families of pattern recognition receptors are responsible for detecting viral pathogens and generating innate immune responses. Non-self RNA appearing in a cell as a result of intracellular viral replication is recognized by a family of cytosolic RNA helicases termed RIG-I-like receptors (RLRs). The RLR proteins include RIG-I, MDA5, and LGP2 and are expressed in both immune and nonimmune cells. Upon recognition of viral nucleic acids, RLRs recruit specific intracellular adaptor proteins to initiate signaling pathways that lead to the synthesis of type I interferon and other inflammatory cytokines, which are important for eliminating viruses.

Interactions and regulation (reference wiring, genes placed by orthology):
- TRIM25 activates RIGI by ubiquitination.
- RIGI activates MAVS.
- MAVS binds TRAF3, TRADD and TRAF6.
- TRADD binds TRAF3, TANK and the complex of FADD + RIPK1.
- TRAF3 binds TANK.
- TRAF6 activates MAP3K1.
- MAP3K1 indirectly activates NFKB1, MAPK8/MAPK10/MAPK9 and MAPK11 group (MAPK11, MAPK12, MAPK13, MAPK14).
- NFKB1 induces expression of 135173547 [IFNA], 135193079 [IFNB] and IL12A/IL12B/135179807 [IL12B].
- CYLD/135181328 [CYLD] inhibits RIGI.
- RNF125 inhibits RIGI by ubiquitination.
- The complex of ATG5 + ATG12 binds RIGI and MAVS.
- DDX3X binds TBK1.
- DHX58 inhibits RIGI.
- DHX58 activates IFIH1.
- IFIH1 activates MAVS.
- TKFC inhibits IFIH1.
- RNF125 inhibits IFIH1 by ubiquitination.
- ZNFX1 activates MAVS.
- NLRX1 inhibits MAVS.
- The complex of IKBKE + TBK1 activates IRF7 by phosphorylation.
- IRF7 induces expression of 135173547 [IFNA] and 135193079 [IFNB].
- FADD activates the complex of 135184738 [CASP8] + CASP10.
- The complex of 135184738 [CASP8] + CASP10 indirectly activates the complex of CHUK + IKBKB.
- MAP3K7 indirectly activates NFKB1 and MAPK11 group.
- IKBKB phosphorylates NFKBIA.
- NFKBIA dissociates from NFKB1.

Genes:
- TKFC (135186000): triose/dihydroxyacetone kinase / FAD-AMP lyase (cyclizing) [K00863; EC 2.7.1.28, 2.7.1.29, 4.6.1.15]
- FADD (135185871): FAS-associated death domain protein [K02373]
- NFKB1 (135177986): nuclear factor NF-kappa-B p105 subunit [K02580]
- RIPK1 (135184902): receptor-interacting serine/threonine-protein kinase 1 [K02861; EC 2.7.11.1]
- TRADD (135184569): tumor necrosis factor receptor type 1-associated DEATH domain protein [K03171]
- TRAF3 (135188956): TNF receptor-associated factor 3 [K03174]
- TRAF6 (135179969): TNF receptor-associated factor 6 [K03175; EC 2.3.2.27]
- 135184738: caspase-8-like isoform X1 [K04398; EC 3.4.22.61]
- CASP10 (135184702): caspase 10 [K04400; EC 3.4.22.63]
- MAP3K1 (135193091): mitogen-activated protein kinase kinase kinase 1 [K04416; EC 2.7.11.25]
- MAP3K7 (135189299): mitogen-activated protein kinase kinase kinase 7 [K04427; EC 2.7.11.25]
- MAPK8 (135176115): mitogen-activated protein kinase 8/9/10 (c-Jun N-terminal kinase) [K04440; EC 2.7.11.24]
- MAPK10 (135178601): mitogen-activated protein kinase 8/9/10 (c-Jun N-terminal kinase) [K04440; EC 2.7.11.24]
- MAPK9 (135185397): mitogen-activated protein kinase 8/9/10 (c-Jun N-terminal kinase) [K04440; EC 2.7.11.24]
- MAPK11 (135174823): p38 MAP kinase [K04441; EC 2.7.11.24]
- MAPK12 (135174825): p38 MAP kinase [K04441; EC 2.7.11.24]
- MAPK13 (135191506): p38 MAP kinase [K04441; EC 2.7.11.24]
- MAPK14 (135191508): p38 MAP kinase [K04441; EC 2.7.11.24]
- CHUK (135176170): inhibitor of nuclear factor kappa-B kinase subunit alpha [K04467; EC 2.7.11.10]
- NFKBIA (135178226): NF-kappa-B inhibitor alpha [K04734]
- IL12A (135180261): interleukin 12A [K05406]
- TBK1 (135174742): TANK-binding kinase 1 [K05410; EC 2.7.11.10]
- 135173547: interferon alpha-13-like [K05414]
- 135193079: interferon-like [K05415]
- 135179807: interleukin 12B [K05425]
- IL12B (135185000): interleukin 12B [K05425]
- IKBKB (135192473): inhibitor of nuclear factor kappa-B kinase subunit beta [K07209; EC 2.7.11.10]
- IKBKE (135191332): inhibitor of nuclear factor kappa-B kinase subunit epsilon [K07211; EC 2.7.11.10]
- ATG12 (135193118): ubiquitin-like protein ATG12 [K08336]
- ATG5 (135189643): autophagy-related protein 5 [K08339]
- 135181328: ubiquitin carboxyl-terminal hydrolase CYLD [K08601; EC 3.4.19.12]
- CYLD (135184517): ubiquitin carboxyl-terminal hydrolase CYLD [K08601; EC 3.4.19.12]
- IRF7 (135185916): interferon regulatory factor 7 [K09447]
- TRIM25 (135179128): tripartite motif-containing protein 25 [K10652; EC 2.3.2.27]
- DDX3X (135179857): ATP-dependent RNA helicase DDX3X [K11594; EC 5.6.2.7]
- RNF125 (135189815): E3 ubiquitin-protein ligase RNF125 [K12170; EC 2.3.2.27]
- RIGI (135173222): ATP-dependent RNA helicase DDX58 [K12646; EC 5.6.2.6]
- IFIH1 (135186457): interferon-induced helicase C domain-containing protein 1 [K12647; EC 5.6.2.6]
- MAVS (135179624): mitochondrial antiviral-signaling protein [K12648]
- DHX58 (135191742): ATP-dependent RNA helicase DHX58 [K12649; EC 5.6.2.6]
- TANK (135186509): TRAF family member-associated NF-kappa-B activator [K12650]
- AZI2 (135189418): 5-azacytidine-induced protein 2 [K12651]
- TBKBP1 (135191716): TANK-binding kinase 1-binding protein [K12652]
- NLRX1 (135191027): NLR family member X1 [K12653]
- ZNFX1 (135188447): NFX1-type zinc finger-containing protein 1 [K27391]
